VEGF signaling pathway - Microtus oregoni (creeping vole)
KEGG pathway morg04370
Organism: Microtus oregoni (creeping vole) (Eukaryotes > Animals > Mammals > Rodents)
The steps and any description are KEGG's general ones. This genome's genes are matched to them by orthology.
Class: Environmental Information Processing > Signal transduction

There is now much evidence that VEGFR-2 is the major mediator of VEGF-driven responses in endothelial cells and it is considered to be a crucial signal transducer in both physiologic and pathologic angiogenesis. The binding of VEGF to VEGFR-2 leads to a cascade of different signaling pathways, resulting in the up-regulation of genes involved in mediating the proliferation and migration of endothelial cells and promoting their survival and vascular permeability. For example, the binding of VEGF to VEGFR-2 leads to dimerization of the receptor, followed by intracellular activation of the PLCgamma;PKC-Raf kinase-MEK-mitogen-activated protein kinase (MAPK) pathway and subsequent initiation of DNA synthesis and cell growth, whereas activation of the phosphatidylinositol 3' -kinase (PI3K)-Akt pathway leads to increased endothelial-cell survival. Activation of PI3K, FAK, and p38 MAPK is implicated in cell migration signaling.

[Interactions and regulation (reference wiring, genes placed by orthology)]
Vegfa activates Kdr.
Kdr activates Sh2d2a, Plcg1/Plcg2, Shc2, Ptk2, Pxn, Cdc42, Pik3cb group (Pik3cb, Pik3ca, Pik3r1, Pik3r2, 121448116 [PIK3CA_B_D], 121441780 [PIK3CA_B_D], 121448002 [PIK3R1_2_3]) and Src.
Plcg1/Plcg2 activates Ppp3cc group (Ppp3cc, Ppp3ca, Ppp3cb, Ppp3r1, Ppp3r2), Pla2g4a group (Pla2g4a, Pla2g4f, Pla2g4d, Pla2g4e, Pla2g4c, 121465529 [PLA2G4]) and Nos3 via Calcium cation.
Plcg1/Plcg2 activates Prkca/Prkcb/Prkcg via Diacylglycerol.
Plcg1/Plcg2 binds Sh2d2a.
Prkca/Prkcb/Prkcg activates Raf1.
Prkca/Prkcb/Prkcg activates Sphk2/Sphk1 by phosphorylation.
Sphk2/Sphk1 acts indirectly on Hras/Kras/Nras.
Hras/Kras/Nras activates Raf1.
Raf1 activates Map2k1/Map2k2 by phosphorylation.
Map2k1/Map2k2 activates Mapk3/Mapk1 by phosphorylation.
Mapk3/Mapk1 activates Pla2g4a group.
Ppp3cc group activates Nfatc2 by dephosphorylation.
Nfatc2 induces expression of Ptgs2.
Src activates Pik3cb group.
Pik3cb group activates Rac1 group (Rac1, Rac2, 121444055 [RAC3], 121444624 [RAC3]) and Akt1/Akt2/Akt3 via Phosphatidylinositol-3,4,5-trisphosphate.
Akt1/Akt2/Akt3 activates Nos3 by phosphorylation.
Akt1/Akt2/Akt3 inhibits Casp9 and Bad by phosphorylation.
Cdc42 activates Mapk12 group (Mapk12, Mapk11, Mapk14, Mapk13).
Mapk12 group activates Mapkapk2/Mapkapk3 by phosphorylation.
Mapkapk2/Mapkapk3 activates Hspb1 by phosphorylation.

[Genes]
Vegfa (121450557): vascular endothelial growth factor A isoform X1 [K05448]
Kdr (121460877): vascular endothelial growth factor receptor 2 isoform X1 [K05098; EC 2.7.10.1]
Sh2d2a (121450320): SH2 domain-containing protein 2A [K08273]
Plcg1 (121460138): 1-phosphatidylinositol 4,5-bisphosphate phosphodiesterase gamma-1 isoform X1 [K01116; EC 3.1.4.11]
Plcg2 (121447066): 1-phosphatidylinositol 4,5-bisphosphate phosphodiesterase gamma-2 [K05859; EC 3.1.4.11]
Prkca (121436286): protein kinase C alpha type [K02677; EC 2.7.11.13]
Prkcb (121458065): protein kinase C beta type [K19662; EC 2.7.11.13]
Prkcg (121449728): protein kinase C gamma type [K19663; EC 2.7.11.13]
Sphk2 (121457079): sphingosine kinase 2 [K04718; EC 2.7.1.91]
Sphk1 (121436240): sphingosine kinase 1 isoform X1 [K04718; EC 2.7.1.91]
Hras (121458090): GTPase HRas [K02833]
Kras (121466497): GTPase KRas isoform X1 [K07827]
Nras (121437938): GTPase NRas [K07828]
Raf1 (121443425): RAF proto-oncogene serine/threonine-protein kinase isoform X1 [K04366; EC 2.7.11.1]
Map2k1 (121466018): dual specificity mitogen-activated protein kinase kinase 1 [K04368; EC 2.7.12.2]
Map2k2 (121459389): dual specificity mitogen-activated protein kinase kinase 2 [K04369; EC 2.7.12.2]
Mapk3 (121458143): mitogen-activated protein kinase 3 [K04371; EC 2.7.11.24]
Mapk1 (121464725): mitogen-activated protein kinase 1 [K04371; EC 2.7.11.24]
Pla2g4a (121455158): cytosolic phospholipase A2 [K16342; EC 3.1.1.4]
121465529: cytosolic phospholipase A2 [K16342; EC 3.1.1.4]
Pla2g4f (121465746): cytosolic phospholipase A2 zeta isoform X1 [K16342; EC 3.1.1.4]
Pla2g4d (121465816): cytosolic phospholipase A2 delta [K16342; EC 3.1.1.4]
Pla2g4e (121465889): cytosolic phospholipase A2 epsilon isoform X1 [K16342; EC 3.1.1.4]
Pla2g4c (121449910): cytosolic phospholipase A2 gamma [K16342; EC 3.1.1.4]
Ppp3cc (121461739): serine/threonine-protein phosphatase 2B catalytic subunit gamma isoform isoform X1 [K04348; EC 3.1.3.16]
Ppp3ca (121453244): serine/threonine-protein phosphatase 2B catalytic subunit alpha isoform isoform X1 [K04348; EC 3.1.3.16]
Ppp3cb (121438600): serine/threonine-protein phosphatase 2B catalytic subunit beta isoform isoform X1 [K04348; EC 3.1.3.16]
Ppp3r1 (121459616): calcineurin subunit B type 1 [K06268]
Ppp3r2 (121451753): calcineurin subunit B type 2 [K06268]
Nfatc2 (121460203): nuclear factor of activated T-cells, cytoplasmic 2 [K17332]
Ptgs2 (121455411): prostaglandin G/H synthase 2 [K11987; EC 1.14.99.1]
Ptk2 (121461246): focal adhesion kinase 1 isoform X1 [K05725; EC 2.7.10.2]
Shc2 (121459499): SHC-transforming protein 2 [K17447]
Pxn (121445985): paxillin isoform X1 [K05760]
Cdc42 (121448012): cell division control protein 42 homolog isoform X1 [K04393]
Mapk12 (121461212): mitogen-activated protein kinase 12 isoform X1 [K04441; EC 2.7.11.24]
Mapk11 (121461365): mitogen-activated protein kinase 11 isoform X1 [K04441; EC 2.7.11.24]
Mapk14 (121435212): mitogen-activated protein kinase 14 isoform X1 [K04441; EC 2.7.11.24]
Mapk13 (121435574): mitogen-activated protein kinase 13 [K04441; EC 2.7.11.24]
Mapkapk2 (121446223): MAP kinase-activated protein kinase 2 isoform X1 [K04443; EC 2.7.11.1]
Mapkapk3 (121464491): MAP kinase-activated protein kinase 3 [K04444; EC 2.7.11.1]
Hspb1 (121446265): heat shock protein beta-1 [K04455]
Src (121460112): proto-oncogene tyrosine-protein kinase Src isoform X1 [K05704; EC 2.7.10.2]
Pik3cb (121464321): phosphatidylinositol 4,5-bisphosphate 3-kinase catalytic subunit beta isoform isoform X1 [K00922; EC 2.7.1.153]
Pik3ca (121453059): phosphatidylinositol 4,5-bisphosphate 3-kinase catalytic subunit alpha isoform [K00922; EC 2.7.1.153]
121448116: phosphatidylinositol 4,5-bisphosphate 3-kinase catalytic subunit delta isoform isoform X1 [K00922; EC 2.7.1.153]
121441780: phosphatidylinositol 4,5-bisphosphate 3-kinase catalytic subunit delta isoform-like [K00922; EC 2.7.1.153]
Pik3r1 (121455952): phosphatidylinositol 3-kinase regulatory subunit alpha isoform X1 [K02649]
Pik3r2 (121462841): phosphatidylinositol 3-kinase regulatory subunit beta [K02649]
121448002: phosphatidylinositol 3-kinase regulatory subunit gamma isoform X1 [K02649]
Rac1 (121464919): ras-related C3 botulinum toxin substrate 1 [K04392]
Rac2 (121461239): ras-related C3 botulinum toxin substrate 2 [K07860]
121444055: Ras-related C3 botulinum toxin substrate 3 [K07861]
121444624: Ras-related C3 botulinum toxin substrate 3 [K07861]
Akt1 (121434429): RAC-alpha serine/threonine-protein kinase [K04456; EC 2.7.11.1]
Akt2 (121449224): RAC-beta serine/threonine-protein kinase isoform X1 [K04456; EC 2.7.11.1]
Akt3 (121435875): RAC-gamma serine/threonine-protein kinase isoform X1 [K04456; EC 2.7.11.1]
Nos3 (121439958): nitric oxide synthase, endothelial [K13242; EC 1.14.13.39]
Casp9 (121448746): caspase-9 isoform X1 [K04399; EC 3.4.22.62]
Bad (121454562): bcl2-associated agonist of cell death isoform X1 [K02158]

[Compounds on the reference map, across all species]
Calcium cation; Diacylglycerol; Nitric oxide; D-myo-Inositol 1,4,5-trisphosphate; Prostaglandin I2; Phosphatidylinositol-3,4,5-trisphosphate

[Related pathways]
Arachidonic acid metabolism; MAPK signaling pathway; Calcium signaling pathway; PI3K-Akt signaling pathway; Focal adhesion
